EMBL GEMs Vibrio coralliilyticus OCN014: Nitrogen metabolism
Organism: Vibrio coralliilyticus OCN014
13 reactions and 16 genes.
The model file names no subsystems; reactions are grouped by the subsystem or pathway that their identifiers have in BiGG, VMH, KEGG or MetaCyc, so a group may be only a fragment of its pathway.

- Allantoin + H2O → Allantoate + H+ in the cytosol. Allantoinase (EC 3.5.2.5), encoded by WP_040121236.1 or WP_040122108.1.
- ATP + CO2 + Ammonium ⇌ ADP + Carbamoyl phosphate + 2 H+ in the cytosol. Carbamate kinase (EC 2.7.2.2), encoded by WP_038164301.1.
- CO2 + 5,10-Methylenetetrahydrofolate + Nicotinamide adenine dinucleotide - reduced + Ammonium → Glycine + Nicotinamide adenine dinucleotide + 5,6,7,8-Tetrahydrofolate in the cytosol. GLYCL 2 (EC 2.1.2.10), encoded by WP_040121886.1.
- H+ + Nitrous oxide + Nicotinamide adenine dinucleotide - reduced → H2O + Nicotinamide adenine dinucleotide + Nitrogen in the cytosol. Nitrous oxide reductase (nadh) (EC 1.7.99.6), encoded by WP_040121939.1.
- Ubiquinol-8 [cytosol] + Nitrate [periplasm] → Ubiquinone-8 [cytosol] + H2O [periplasm] + Nitrite [periplasm]. Nitrate reductase (Ubiquinol-8), encoded by P6988_RS24865 and WP_040121647.1 and WP_040121648.1.
- 3 Ubiquinol-8 [cytosol] + 2 H+ [periplasm] + Nitrite [periplasm] → 3 Ubiquinone-8 [cytosol] + 2 H2O [periplasm] + Ammonium [periplasm]. Nitrite Reductase (Ubiquinole-8, periplasm), encoded by WP_038513055.1 and nrfB and WP_038513060.1 and WP_038514853.1.
- 3 Menaquinol 8 [cytosol] + 2 H+ [periplasm] + Nitrite [periplasm] → 3 Menaquinone 8 [cytosol] + 2 H2O [periplasm] + Ammonium [periplasm]. Nitrite Reductase (Menaquinole-8, periplasm), encoded by WP_038513055.1 and nrfB and WP_038513060.1 and WP_038514853.1.
- Menaquinol 8 [cytosol] + Nitrate [periplasm] → Menaquinone 8 [cytosol] + H2O [periplasm] + Nitrite [periplasm]. Nitrate reductase (Menaquinol-8) (periplasm) (EC 1.7.99.4), encoded by P6988_RS24865 and WP_040121647.1 and WP_040121648.1.
- Nicotinamide adenine dinucleotide - reduced + 2 Nitric oxide + 2 O2 → H+ + Nicotinamide adenine dinucleotide + 2 Nitrate in the cytosol. Nitric oxide dioxygenase (EC 1.14.12.17), encoded by WP_040121316.1.
- 2 H+ + Nitrate + 2 Reduced ferredoxin → H2O + Nitrite + 2 Oxidized ferredoxin in the cytosol. Ferredoxin-nitrate reductase (EC 1.7.7.2), encoded by WP_040121558.1.
- Nicotinamide adenine dinucleotide phosphate - reduced + 2 Nitric oxide + 2 O2 → H+ + Nicotinamide adenine dinucleotide phosphate + 2 Nitrate in the cytosol. Nitric oxide dioxygenase (EC 1.14.12.17), encoded by WP_040121316.1.
- H2O + O2 + Tyramine → 4-Hydroxyphenylacetaldehyde + Hydrogen peroxide + Ammonium in the periplasm. Tyramine:oxygen oxidoreductase(deaminating)(flavin-containing) (periplasm) (EC 1.4.99.4), no gene assigned.
- 2 H+ + H2O + (-)-Ureidoglycolate → CO2 + Glyoxylate + 2 Ammonium in the cytosol. Ureidoglycolate hydrolase (EC 3.5.3.19), encoded by WP_038509419.1 or WP_040122106.1.